Protoheme biosynthesis in Sphingomonas paucimobilis NBRC 13935

Class: Porphyrin-containing compound metabolism. Proteins placed by automatic annotation (unreviewed entries).

Sub-pathway: protoheme from protoporphyrin-IX
Step 1 of 1: protoporphyrin ferrochelatase (EC 4.98.1.1); coproporphyrin ferrochelatase (EC 4.99.1.9). Genes: hemH (SP6_21_00220, A0A0C9NBC3)
  heme b + 2 H(+) = protoporphyrin IX + Fe(2+) [RHEA:22584]
  Fe-coproporphyrin III + 2 H(+) = coproporphyrin III + Fe(2+) [RHEA:49572]
